Organism: Nicotiana tabacum
Source: PlantRegMap

Genes with the motif in their promoter (605):
LOC107767260 LOC107765851 LOC107803968 LOC107785559 LOC107768390 LOC107804936 LOC107799191 LOC107774382 LOC107776499 LOC107803855 LOC107798104 LOC107766855 LOC107805385 LOC107794340 LOC107817159 LOC107774051 LOC107760469 LOC107814393 LOC107810290 LOC107818334 LOC107779538 LOC107774303 LOC107781289 LOC107830742 LOC107796606
LOC107813799 LOC107810081 LOC107770400 LOC107802446 LOC107799503 LOC107822478 LOC107823696 LOC107823098 LOC107782383 LOC107808751 LOC107831630 LOC107770959 LOC107768497 LOC107761473 LOC107812611 LOC107826639 LOC107803142 LOC107789733 LOC107765425 LOC107799655 LOC107831835 LOC107761745 LOC107826093 LOC107811406 TRNAM-CAU
LOC107807845 LOC107800565 LOC107791670 LOC107823166 LOC107770079 LOC107782095 LOC107788694 LOC107770099 LOC107830241 LOC107821592 LOC107765266 TRNAQ-UUG LOC107786178 LOC107797232 LOC107792761 LOC107780219 LOC107809173 LOC107789192 LOC107809332 LOC107782169 LOC107768602 LOC107788547 LOC107823331 LOC107828628 LOC107801739
LOC107829663 LOC107780762 LOC107792091 LOC107794924 LOC107759252 LOC107775796 LOC107826175 LOC107810760 LOC107794501 LOC107761361 LOC107801922 LOC107777723 TRNAC-GCA LOC107762843 LOC107825689 LOC107793529 LOC107801535 LOC107811569 psbZ LOC107770029 LOC107806047 LOC107759920 LOC107781605 LOC107772476 LOC107769061
LOC107805538 LOC107818414 LOC107796306 LOC107810689 LOC107801829 LOC107770434 LOC107819221 LOC107814606 LOC107813741 LOC107763194 LOC107787817 LOC107798365 LOC107782688 LOC107791710 LOC107817643 LOC107803660 LOC107761660 LOC107775114 LOC107773562 LOC107810032 LOC107795955 LOC107797314 LOC107801513 LOC107768240 LOC107769694
LOC107831834 LOC107779213 LOC107799174 LOC107768294 NitaCp017 LOC107784290 LOC107805149 LOC107832104 LOC107766381 LOC107765277 LOC107813788 LOC107824483 LOC107824082 LOC107789441 LOC107782022 LOC107831662 LOC107831532 LOC107819237 LOC107765526 LOC107792865 LOC107777681 LOC107824069 LOC107827468 LOC107766016 LOC107787992
LOC107792976 LOC107768121 LOC107826173 LOC107816403 LOC107787459 LOC107830491 LOC107808109 LOC107784570 LOC107810773 LOC107811673 LOC107793817 LOC107785693 LOC107820761 LOC107797666 LOC107815727 LOC107810222 LOC107802154 LOC107811754 LOC107763399 LOC107773019 LOC107766712 LOC107815575 LOC107798798 LOC107816076 LOC107811606
LOC107773240 LOC107767754 LOC107811957 LOC107817285 LOC107829862 TRNAE-UUC LOC107764103 LOC107763765 LOC107792099 LOC107831900 LOC107823854 LOC107820720 LOC107830396 LOC107786877 LOC107832189 LOC107784546 LOC107763544 LOC107815118 LOC107826829 LOC107824292 LOC107793090 LOC107813774 LOC107808237 LOC107813985 LOC107809146
LOC107806994 LOC107770282 LOC107764830 LOC107801545 LOC107779874 LOC107767377 LOC107773483 LOC107783815 LOC107818611 LOC107780349 LOC107819139 LOC107761802 LOC107812813 LOC107775588 TRNAV-CAC LOC107782672 LOC107771900 LOC107813254 LOC107766186 LOC107774247 LOC107788965 LOC107822443 LOC107829015 LOC107778269 LOC107776588
LOC107819630 LOC107800836 LOC107808566 LOC107820390 LOC107766950 LOC107790540 LOC107812992 LOC107802605 LOC107781461 LOC107760850 LOC107797699 LOC107797898 LOC107821593 LOC107806718 LOC107780178 LOC107821143 LOC107770831 LOC107810856 LOC107792285 LOC107759437 LOC107785986 LOC107785790 LOC107778728 LOC107775810 TRNAF-GAA
LOC107760494 LOC107769936 LOC107822062 LOC107832769 LOC107768902 LOC107784011 clpP LOC107802101 LOC107759135 LOC107804170 LOC107772221 LOC107765616 LOC107823811 LOC107793904 LOC107827224 LOC107765716 LOC107770034 LOC107801830 TRNAD-GUC LOC107768392 LOC107771680 LOC107809507 LOC107826422 LOC107774583 LOC107776745
LOC107780151 LOC107831986 LOC107806070 LOC107832526 LOC107810161 LOC107765550 LOC107800570 LOC107814579 LOC107801977 LOC107811901 LOC107794057 LOC107779477 LOC107791501 LOC107761858 LOC107761631 LOC107819775 LOC107794022 LOC107768796 LOC107781453 LOC107791352 LOC107794301 LOC107802316 LOC107783769 LOC107787258 LOC107823128
LOC107785829 LOC107820731 LOC107774589 LOC107821920 LOC107787483 LOC107769022 LOC107786563 LOC107808521 LOC107785052 LOC107795505 LOC107802271 LOC107790253 trnS LOC107800384 LOC107801944 LOC107766122 LOC107761979 LOC107790208 LOC107790157 LOC107794146 LOC107785636 LOC107824307 LOC107792827 LOC107808289 LOC107782483
LOC107781006 LOC107791241 LOC107800425 LOC107775444 LOC107814735 LOC107786163 LOC107824178 LOC107803164 LOC107798496 LOC107814262 LOC107800730 LOC107790639 LOC107767610 LOC107796960 LOC107818574 LOC107760732 LOC107760221 LOC107804101 LOC107769530 LOC107822601 LOC107800752 LOC107762970 LOC107769001 LOC107759071 LOC107760365
LOC107779386 LOC107797639 LOC107805455 LOC107802450 LOC107808518 LOC107799498 LOC107780309 LOC107767674 LOC107810443 LOC107759848 LOC107810572 LOC107764546 LOC107765019 LOC107817404 LOC107765846 LOC107776153 LOC107766546 LOC107806823 LOC107807417 LOC107779821 LOC107797022 LOC107771724 LOC107785412 LOC107798170 LOC107816297
LOC107827295 LOC107824245 LOC107823330 LOC107829220 LOC107830873 LOC107789650 LOC107830968 LOC107830790 LOC107821919 LOC107800710 LOC107820154 LOC107823399 LOC107818406 LOC107777435 LOC107824166 LOC107830652 LOC107809444 LOC107828854 LOC107781333 LOC107769172 LOC107789980 LOC107787855 LOC107761717 LOC107771806 LOC107830685
LOC107796342 LOC107789955 LOC107826117 LOC107767216 LOC107811974 TRNAT-UGU LOC107765888 LOC107783203 LOC107813173 LOC107803347 LOC107810693 LOC107796335 LOC107811489 LOC107821545 LOC107762567 LOC107826558 LOC107782945 LOC107786662 LOC107826563 LOC107812641 LOC107788682 LOC107767340 LOC107820006 LOC107782938 LOC107806612
LOC107795335 LOC107781973 LOC107775380 psbB LOC107769938 LOC107830136 LOC107805295 LOC107791375 LOC107803033 LOC107787112 LOC107779496 LOC107806055 LOC107813154 LOC107812970 LOC107823449 LOC107765047 LOC107765061 LOC107801456 LOC107818880 LOC107777659 LOC107796970 LOC107812373 LOC107772914 LOC107808510 LOC107810221
LOC107826984 LOC107785400 LOC107797656 LOC107764406 LOC107827714 LOC107761961 LOC107783646 LOC107812063 LOC107770083 trnG LOC107821867 LOC107775397 LOC107822300 LOC107767948 LOC107792092 LOC107803748 LOC107803253 LOC107801183 LOC107762698 LOC107789231 LOC107805834 LOC107787736 LOC107780636 LOC107811852 LOC107769926
LOC107774453 LOC107812211 LOC107826248 LOC107808421 LOC107765180 LOC107811871 LOC107790477 psbM LOC107764002 LOC107801011 LOC107829777 LOC107788706 LOC107768139 LOC107830204 LOC107780846 LOC107793595 LOC107788279 LOC107778899 LOC107807581 LOC107786029 LOC107797572 LOC107768039 LOC107805938 LOC107817267 LOC107785419
LOC107771953 LOC107791628 LOC107784010 LOC107784605 LOC107813472 LOC107811622 LOC107807375 LOC107801797 LOC107827933 LOC107831047 LOC107766672 LOC107788286 LOC107772086 LOC107777486 LOC107817487 rpl32 LOC107763439 LOC107773280 LOC107825775 LOC107765508 LOC107768014 LOC107794308 LOC107761390 LOC107832647 LOC107760736
LOC107776107 LOC107789049 LOC107814518 LOC107813819 LOC107790589 LOC107792176 TRNAK-UUU LOC107786539 LOC107809663 LOC107831447 LOC107793486 TRNAG-GCC LOC107790919 LOC107830359 LOC107806871 LOC107791519 LOC107784951 LOC107768305 LOC107831797 LOC107759973 LOC107832171 LOC107807769 LOC107772281 LOC107796993 LOC107760679
LOC107767952 LOC107831079 LOC107832131 LOC107787212 LOC107816913 LOC107823960 LOC107807038 LOC107822511 LOC107798974 LOC107771388 LOC107766550 LOC107810141 LOC107810756 LOC107783105 LOC107828235 LOC107791947 LOC107808344 LOC107769143 LOC107800039 LOC107809614 LOC107807170 LOC107779334 LOC107795035 LOC107801091 LOC107795107
LOC107804698 LOC107789572 LOC107826342 LOC107812998 LOC107812495 LOC107804090 LOC107786569 LOC107805439 LOC107794137 LOC107827120 LOC107794147 LOC107829555 LOC107771698 LOC107822927 LOC107798396 LOC107767396 LOC107830442 LOC107773783 LOC107806975 LOC107824144 LOC107827571 LOC107824649 LOC107782194 LOC107822737 LOC107762897
LOC107785441 LOC107828186 LOC107790614 LOC107820767 LOC107794023

Regulon: LOC107776226 targets
